5-phospho-alpha-D-ribose 1-diphosphate biosynthesis in Actinoplanes utahensis

Class: Metabolic intermediate biosynthesis. Proteins placed by automatic annotation (unreviewed entries).

Sub-pathway: 5-phospho-alpha-D-ribose 1-diphosphate from D-ribose 5-phosphate (route I)
Step 1 of 1: ribose-phosphate diphosphokinase (EC 2.7.6.1). Genes: prs (MB27_40195, A0A0A6U9A7)
  D-ribose 5-phosphate + ATP = 5-phospho-alpha-D-ribose 1-diphosphate + AMP + H(+) [RHEA:15609]
